Protein translocation > nucleus > nucleocytoplasmic transport > nuclear pore complex (NPC) > nuclear basket > nucleoporin (NUP50)
Lactuca sativa, MapMan bin assignment (PLAZA 5.0)

Identifier: 23.5.1.1.5.1
Parent bin: Protein translocation > nucleus > nucleocytoplasmic transport > nuclear pore complex (NPC) > nuclear basket

Genes assigned to this bin (1):
- Lsat_1_v5_gn_1_34841
